A KEGG organism pathway
Organism: Malassezia sympodialis (Eukaryotes > Fungi > Basidiomycetes > Malasseziomycetes)
Projected from a reference pathway through KEGG orthologs, so not all of it need apply to this organism.

## Interactions and regulation (reference wiring, genes placed by orthology)
MSY001_1324 [PAK1] activates RHO1.4 and RHO1.3.
The complex of MSY001_0480 [WASL] + MSY001_1324 [PAK1] activates MSY001_1072 [ACTB_G1].
MSY001_1213 [PXN] inhibits MSY001_1123 [ARF6].
MSY001_1123 [ARF6] activates RHO1.3.
MSY001_0480 [WASL] indirectly activates MSY001_0334 [ARPC5] group (MSY001_0334 [ARPC5], MSY001_2476 [ARPC4], MSY001_1176 [ARPC3], MSY001_0138 [ARPC1A_B], MSY001_2175 [ACTR3], MSY001_2621 [ACTR2], MSY001_0856 [ARPC2]).
MSY001_0334 [ARPC5] group activates MSY001_1072 [ACTB_G1].
RHO1.1/RHO1.3 indirectly activates MSY001_1213 [PXN].

## Genes
MSY001_1072: uncharacterized protein [K05692]
MSY001_3482: uncharacterized protein [K07374]
MSY001_1633: uncharacterized protein [K07375]
MSY001_2437: uncharacterized protein [K07375]
MSY001_1318: uncharacterized protein [K10418]
RHO1.1 (MSY001_0082): Rho-related GTPase-like protein [K04513]
MSY001_1324: uncharacterized protein [K04409; EC 2.7.11.1]
RHO1.4 (MSY001_3465): Rho-related GTPase-like protein [K04393]
RHO1.3 (MSY001_0921): Rho-related GTPase-like protein [K04392]
MSY001_0803: uncharacterized protein [K03083; EC 2.7.11.26]
MSY001_0480: uncharacterized protein [K23612]
MSY001_0375: uncharacterized protein [K10352]
MSY001_3303: uncharacterized protein [K12757]
MSY001_1213: uncharacterized protein [K05760]
MSY001_1123: uncharacterized protein [K07941]
MSY001_2621: uncharacterized protein [K17260]
MSY001_2175: uncharacterized protein [K18584]
MSY001_0138: uncharacterized protein [K05757]
MSY001_0856: uncharacterized protein [K05758]
MSY001_1176: uncharacterized protein [K05756]
MSY001_2476: uncharacterized protein [K05755]
MSY001_0334: uncharacterized protein [K05754]
MSY001_2671: uncharacterized protein [K04441; EC 2.7.11.24]
MSY001_1762: uncharacterized protein [K04371; EC 2.7.11.24]
MSY001_1920: uncharacterized protein [K04371; EC 2.7.11.24]
MSY001_0651: uncharacterized protein [K06276; EC 2.7.11.1]

The pathway described above: IgSF CAM signaling - Malassezia sympodialis
KEGG pathway msym04517
